A KEGG organism pathway
Organism: Myotis yumanensis (Yuma myotis) (Eukaryotes > Animals > Mammals > Chiroptera)
Projected from a reference pathway through KEGG orthologs, so not all of it need apply to this organism.

Interactions and regulation (reference wiring, genes placed by orthology)
Thromboxane A2 activates TBXA2R.
TBXA2R activates GNA13 and 139021168 [GNAQ].
GNA13 activates ARHGEF1/ARHGEF12.
ARHGEF1/ARHGEF12 activates RHOA/139017424 [RHOA].
RHOA/139017424 [RHOA] activates ROCK1/ROCK2.
ROCK1/ROCK2 activates PPP1CC group (PPP1CC, PPP1CA, PPP1CB, PPP1R12A, 138998827 [PPP1C]) by phosphorylation.
139021168 [GNAQ] activates PLCB4 group (PLCB4, PLCB1, PLCB2, PLCB3).
PLCB4 group activates D-myo-Inositol 1,4,5-trisphosphate and Diacylglycerol.
D-myo-Inositol 1,4,5-trisphosphate activates ITPR1/ITPR2/ITPR3.
Diacylglycerol activates PRKCZ/PRKCI and RASGRP1/RASGRP2/139001234 [RASGRP2].
RASGRP1/RASGRP2/139001234 [RASGRP2] activates RAP1A/RAP1B/139005586 [RAP1B].
RASGRP1/RASGRP2/139001234 [RASGRP2] indirectly activates PLA2G4A group (PLA2G4A, PLA2G4D, PLA2G4E, PLA2G4B, PLA2G4F).
RAP1A/RAP1B/139005586 [RAP1B] activates APBB1IP.
APBB1IP activates TLN2/TLN1.
TLN2/TLN1 activates ITGA2B/ITGB3.
ITGA2B/ITGB3 activates GNA13.
ITGA2B/ITGB3 binds FGA/FGB/FGG.
GNA13 activates SRC.
SRC activates ARHGAP35 by phosphorylation.
SRC activates 138995475 [FCGR2A].
ARHGAP35 inhibits RHOA/139017424 [RHOA].
138995475 [FCGR2A] activates SYK.
SYK activates PLCG2.
PLCG2 activates D-myo-Inositol 1,4,5-trisphosphate and Diacylglycerol.
PLA2G4A group activates Arachidonate.
PRKCZ/PRKCI activates RAP1A/RAP1B/139005586 [RAP1B].
F2 activates F2R/F2RL3.
F2R/F2RL3 activates GNA13 and 139021168 [GNAQ].
STIM1 indirectly activates 138997816 [ORAI1].
ADP activates P2RY1 and P2RY12.
P2RY1 activates 139021168 [GNAQ].
P2RY12 activates GNAI2/GNAI3/GNAI1.
GNAI2/GNAI3/GNAI1 activates PIK3CG/PIK3R6/PIK3R5.
GNAI2/GNAI3/GNAI1 inhibits ADCY1 group (ADCY1, ADCY2, ADCY3, ADCY4, ADCY5, ADCY6, ADCY7, ADCY8, ADCY9).
ADCY1 group activates 3',5'-Cyclic AMP.
3',5'-Cyclic AMP inhibits ITPR1/ITPR2/ITPR3.
3',5'-Cyclic AMP activates PRKACB/PRKACA.
PRKACB/PRKACA activates VASP by phosphorylation.
VASP activates ACTG1/ACTB.
ACTG1/ACTB activates ITGA2B/ITGB3.
Calcium cation activates MYLK3 group (MYLK3, MYLK4, MYLK, MYLK2) and RASGRP1/RASGRP2/139001234 [RASGRP2].
FERMT3 activates ITGA2B/ITGB3.
COL1A1/COL1A2/COL3A1 activates GP6 and ITGA2/ITGB1.
GP6 binds LYN, FYN and FCER1G.
FCER1G binds SYK.
FCER1G activates PIK3CD group (PIK3CD, PIK3CA, PIK3CB, PIK3R3, PIK3R1, PIK3R2).
PIK3CD group indirectly activates the complex of LCP2 + PLCG2 and AKT2/AKT3/AKT1.
AKT2/AKT3/AKT1 activates NOS3 by phosphorylation.
NOS3 activates Nitric oxide.
Nitric oxide activates GUCY1A1 group (GUCY1A1, GUCY1A2, GUCY1B1, 139006237 [GUCY1B]).
GUCY1A1 group activates 3',5'-Cyclic GMP.
3',5'-Cyclic GMP activates PRKG1/PRKG2.
PRKG1/PRKG2 activates MAPK11 group (MAPK11, MAPK12, MAPK13, MAPK14).
MAPK11 group activates MAPK1/MAPK3.
MAPK1/MAPK3 indirectly activates PLA2G4A group.
FYN activates FCER1G by phosphorylation.
LYN activates FCER1G by phosphorylation.
ITGA2/ITGB1 activates PIK3CD group.
Prostaglandin I2 activates PTGIR.
PTGIR activates GNAS/139013592 [GNAS].
GNAS/139013592 [GNAS] activates ADCY1 group.
Phosphatidylinositol-3,4,5-trisphosphate activates RASGRP1/RASGRP2/139001234 [RASGRP2] and AKT2/AKT3/AKT1.
ADAMTS13 inhibits VWF.
VWF activates the complex of GP1BA + GP1BB + GP9 + GP5.
The complex of GP1BA + GP1BB + GP9 + GP5 binds LYN.
The complex of GP1BA + GP1BB + GP9 + GP5 activates PIK3CD group.
PTGS1 activates Prostaglandin H2 and Prostaglandin G2.
TBXAS1 activates Thromboxane A2.

Genes
PTGS1 (139020840): prostaglandin-endoperoxide synthase 1 [K00509; EC 1.14.99.1]
MYLK3 (138996829): myosin-light-chain kinase [K00907; EC 2.7.11.18]
MYLK4 (139001981): myosin-light-chain kinase [K00907; EC 2.7.11.18]
MYLK (139003916): myosin-light-chain kinase [K00907; EC 2.7.11.18]
MYLK2 (139013794): myosin-light-chain kinase [K00907; EC 2.7.11.18]
PIK3CD (139002846): (RefSeq) phosphatidylinositol 4,5-bisphosphate 3-kinase catalytic subunit delta isoform isoform X1 [K00922; EC 2.7.1.153]
PIK3CA (139004081): (RefSeq) phosphatidylinositol 4,5-bisphosphate 3-kinase catalytic subunit alpha isoform [K00922; EC 2.7.1.153]
PIK3CB (139022390): (RefSeq) phosphatidylinositol 4,5-bisphosphate 3-kinase catalytic subunit beta isoform isoform X1 [K00922; EC 2.7.1.153]
F2 (139018912): (RefSeq) prothrombin [K01313; EC 3.4.21.5]
TBXAS1 (139016248): thromboxane-A synthase [K01832; EC 5.3.99.5]
PIK3R3 (139003233): (RefSeq) phosphatidylinositol 3-kinase regulatory subunit gamma [K02649]
PIK3R1 (139008634): (RefSeq) phosphatidylinositol 3-kinase regulatory subunit alpha isoform X1 [K02649]
PIK3R2 (139011132): (RefSeq) phosphatidylinositol 3-kinase regulatory subunit beta [K02649]
VWF (139007418): von Willebrand factor [K03900]
FGA (139010638): (RefSeq) fibrinogen alpha chain [K03903]
FGB (139010637): (RefSeq) fibrinogen beta chain [K03904]
FGG (139010639): (RefSeq) fibrinogen gamma chain [K03905]
F2R (139008688): coagulation factor II (thrombin) receptor [K03914]
F2RL3 (139011091): coagulation factor II (thrombin) receptor-like 3 [K04236]
PTGIR (138999438): prostacyclin receptor [K04263]
TBXA2R (139009767): thromboxane A2 receptor [K04264]
P2RY1 (139004169): P2Y purinoceptor 1 [K04270]
P2RY12 (139003753): P2Y purinoceptor 12 [K04298]
PRKACB (139003501): protein kinase A [K04345; EC 2.7.11.11]
PRKACA (139011016): protein kinase A [K04345; EC 2.7.11.11]
RASGRP1 (139017186): RAS guanyl-releasing protein 1 [K04350]
RAP1A (138995790): Ras-related protein Rap-1A [K04353]
MAPK1 (138997965): mitogen-activated protein kinase 1/3 [K04371; EC 2.7.11.24]
MAPK3 (139009286): mitogen-activated protein kinase 1/3 [K04371; EC 2.7.11.24]
MAPK11 (139005829): p38 MAP kinase [K04441; EC 2.7.11.24]
MAPK12 (139007681): p38 MAP kinase [K04441; EC 2.7.11.24]
MAPK13 (139012572): p38 MAP kinase [K04441; EC 2.7.11.24]
MAPK14 (139012574): p38 MAP kinase [K04441; EC 2.7.11.24]
AKT2 (138997067): RAC serine/threonine-protein kinase [K04456; EC 2.7.11.1]
AKT3 (138999269): RAC serine/threonine-protein kinase [K04456; EC 2.7.11.1]
AKT1 (139008629): RAC serine/threonine-protein kinase [K04456; EC 2.7.11.1]
RHOA (138992454): (RefSeq) transforming protein RhoA [K04513]
139017424: transforming protein RhoA-like isoform X1 [K04513]
ROCK1 (139013980): Rho-associated protein kinase 1 [K04514; EC 2.7.11.39]
GNAI2 (138992480): guanine nucleotide-binding protein G(i) subunit alpha [K04630]
GNAI3 (138996044): guanine nucleotide-binding protein G(i) subunit alpha [K04630]
GNAI1 (139016472): guanine nucleotide-binding protein G(i) subunit alpha [K04630]
GNAS (139013590): guanine nucleotide-binding protein G(s) subunit alpha [K04632]
139013592: guanine nucleotide-binding protein G(s) subunit alpha [K04632]
139021168: guanine nucleotide-binding protein G(q) subunit alpha [K04634]
GNA13 (138994916): guanine nucleotide-binding protein subunit alpha-13 [K04639]
ITPR1 (138992530): inositol 1,4,5-triphosphate receptor type 1 [K04958]
ITPR2 (139007261): inositol 1,4,5-triphosphate receptor type 2 [K04959]
ITPR3 (139012611): inositol 1,4,5-triphosphate receptor type 3 [K04960]
ACTG1 (138995123): actin beta/gamma 1 [K05692]
ACTB (139010167): actin beta/gamma 1 [K05692]
FYN (139012247): (RefSeq) tyrosine-protein kinase Fyn isoform X1 [K05703; EC 2.7.10.2]
SRC (139013872): (RefSeq) proto-oncogene tyrosine-protein kinase Src isoform X1 [K05704; EC 2.7.10.2]
ITGB1 (139019888): (RefSeq) integrin beta-1 [K05719]
ARHGAP35 (139000080): (RefSeq) rho GTPase-activating protein 35 [K05732]
LYN (138993547): (RefSeq) tyrosine-protein kinase Lyn isoform X1 [K05854; EC 2.7.10.2]
SYK (138998773): spleen tyrosine kinase [K05855; EC 2.7.10.2]
PLCB4 (139013699): (RefSeq) 1-phosphatidylinositol 4,5-bisphosphate phosphodiesterase beta-4 isoform X1 [K05858; EC 3.1.4.11]
PLCB1 (139013700): (RefSeq) 1-phosphatidylinositol 4,5-bisphosphate phosphodiesterase beta-1 isoform X1 [K05858; EC 3.1.4.11]
PLCB2 (139017029): (RefSeq) 1-phosphatidylinositol 4,5-bisphosphate phosphodiesterase beta-2 isoform X1 [K05858; EC 3.1.4.11]
PLCB3 (139018698): (RefSeq) 1-phosphatidylinositol 4,5-bisphosphate phosphodiesterase beta-3 isoform X1 [K05858; EC 3.1.4.11]
PLCG2 (138997369): (RefSeq) 1-phosphatidylinositol 4,5-bisphosphate phosphodiesterase gamma-2 [K05859; EC 3.1.4.11]
PRKCI (139004105): atypical protein kinase C iota type [K06069; EC 2.7.11.13]
COL1A1 (138993971): (RefSeq) collagen alpha-1(I) chain [K06236]
COL1A2 (139016354): (RefSeq) collagen alpha-2(I) chain [K06236]
GP5 (139003982): platelet glycoprotein V [K06260]
GP1BA (138994464): platelet glycoprotein Ib alpha chain [K06261]
GP1BB (138997696): platelet glycoprotein Ib beta chain [K06262]
GP9 (139014434): platelet glycoprotein IX [K06263]
GP6 (138999966): (RefSeq) LOW QUALITY PROTEIN: platelet glycoprotein VI [K06264]
PPP1CC (138997569): serine/threonine-protein phosphatase PP1 catalytic subunit [K06269; EC 3.1.3.16]
138998827: serine/threonine-protein phosphatase PP1 catalytic subunit [K06269; EC 3.1.3.16]
PPP1CA (139018810): serine/threonine-protein phosphatase PP1 catalytic subunit [K06269; EC 3.1.3.16]
PPP1CB (139019788): serine/threonine-protein phosphatase PP1 catalytic subunit [K06269; EC 3.1.3.16]
PPP1R12A (139006877): protein phosphatase 1 regulatory subunit 12A [K06270]
TLN2 (139014600): talin [K06271]
TLN1 (139021059): talin [K06271]
VASP (138999690): vasodilator-stimulated phosphoprotein [K06274]
138995475: low affinity immunoglobulin gamma Fc region receptor III-A-like isoform X1 [K06472]
ITGA2B (138995118): integrin alpha-IIb isoform X1 [K06476]
ITGA2 (139008478): integrin alpha-2 [K06481]
ITGB3 (138994073): integrin beta-3 isoform X1 [K06493]
LCP2 (139010232): lymphocyte cytosolic protein 2 [K07361]
PRKG1 (139021923): cGMP-dependent protein kinase 1 [K07376; EC 2.7.11.12]
ARHGEF12 (139017601): (RefSeq) rho guanine nucleotide exchange factor 12 isoform X1 [K07532]
139005586: Ras-related protein Rap-1B [K07836]
RAP1B (139006931): Ras-related protein Rap-1B [K07836]
FCER1G (138995477): high affinity immunoglobulin epsilon receptor subunit gamma [K07983]
ADCY1 (139016597): adenylate cyclase 1 [K08041; EC 4.6.1.1]
ADCY2 (139008573): adenylate cyclase 2 [K08042; EC 4.6.1.1]
ADCY3 (139019732): adenylate cyclase 3 [K08043; EC 4.6.1.1]
ADCY4 (139018554): adenylate cyclase 4 [K08044; EC 4.6.1.1]
ADCY5 (139003913): adenylate cyclase 5 [K08045; EC 4.6.1.1]
ADCY6 (139007180): adenylate cyclase 6 [K08046; EC 4.6.1.1]
ADCY7 (138997007): adenylate cyclase 7 [K08047; EC 4.6.1.1]
ADCY8 (138993237): adenylate cyclase 8 [K08048; EC 4.6.1.1]
ADCY9 (139009105): adenylate cyclase 9 [K08049; EC 4.6.1.1]
SNAP23 (139016420): (RefSeq) synaptosomal-associated protein 23 isoform X1 [K08508]
VAMP8 (139020053): (RefSeq) vesicle-associated membrane protein 8 [K08512]
ADAMTS13 (139020967): a disintegrin and metalloproteinase with thrombospondin motifs 13 [K08627; EC 3.4.24.87]
GUCY1A1 (139010669): guanylate cyclase soluble subunit alpha [K12318; EC 4.6.1.2]
GUCY1A2 (139017497): guanylate cyclase soluble subunit alpha [K12318; EC 4.6.1.2]
139006237: guanylate cyclase soluble subunit beta [K12319; EC 4.6.1.2]
GUCY1B1 (139010668): guanylate cyclase soluble subunit beta [K12319; EC 4.6.1.2]
ARHGEF1 (138996653): (RefSeq) rho guanine nucleotide exchange factor 1 isoform X1 [K12330]
139001234: RAS guanyl-releasing protein 2 [K12361]
RASGRP2 (139018712): RAS guanyl-releasing protein 2 [K12361]
NOS3 (139016076): nitric-oxide synthase, endothelial [K13242; EC 1.14.13.39]
138997816: calcium release-activated calcium channel protein 1 [K16056]
STIM1 (139017289): (RefSeq) stromal interaction molecule 1 isoform X1 [K16059]
PLA2G4A (138995710): cytosolic phospholipase A2 [K16342; EC 3.1.1.4]
PLA2G4D (139003269): cytosolic phospholipase A2 [K16342; EC 3.1.1.4]
PLA2G4E (139003274): cytosolic phospholipase A2 [K16342; EC 3.1.1.4]
PLA2G4B (139004113): cytosolic phospholipase A2 [K16342; EC 3.1.1.4]
PLA2G4F (139016508): cytosolic phospholipase A2 [K16342; EC 3.1.1.4]
FERMT3 (139018688): kindlin 3 [K17084]
ROCK2 (139019695): Rho-associated protein kinase 2 [K17388; EC 2.7.11.39]
APBB1IP (139022108): amyloid beta A4 precursor protein-binding family B member 1-interacting protein [K17704]
PRKCZ (139002769): atypical protein kinase C zeta type [K18952; EC 2.7.11.13]
PRKG2 (138994305): cGMP-dependent protein kinase 2 [K19477; EC 2.7.11.12]
COL3A1 (139014850): (RefSeq) collagen alpha-1(III) chain [K19720]
PIK3CG (139016506): (RefSeq) phosphatidylinositol 4,5-bisphosphate 3-kinase catalytic subunit gamma isoform isoform X1 [K21289; EC 2.7.1.153]
PIK3R6 (138993855): (RefSeq) phosphoinositide 3-kinase regulatory subunit 6 [K21290]
PIK3R5 (138994340): (RefSeq) phosphoinositide 3-kinase regulatory subunit 5 isoform X1 [K21290]

Name of this pathway: Platelet activation - Myotis yumanensis (Yuma myotis)
KEGG pathway myum04611
Class: Organismal Systems > Immune system
